Receptor: PVRIG
Organism: Sus scrofa

Ligands in cell-cell communication lists:
NECTIN2: listed by ConnectomeDB2025; inferred from the human pair; PMID 26755705, 30659054, 33147937